MapMan bin: Amino acid metabolism > biosynthesis > shikimate family > phenylalanine and tyrosine > arogenate dehydratase (ADT)
Species: Solanum tuberosum
Database: MapMan bin assignment (PLAZA 5.0)
Identifier: 4.1.5.2.4
Parent bin: Amino acid metabolism > biosynthesis > shikimate family > phenylalanine and tyrosine

Genes assigned to this bin (4):
- LOC102599157 (arogenate dehydratase/prephenate dehydratase 1, chloroplastic)
- LOC102599370 (arogenate dehydratase/prephenate dehydratase 6, chloroplastic-like)
- PGSC0003DMG400026536
- LOC102602486 (arogenate dehydratase/prephenate dehydratase 2, chloroplastic-like)
